A KEGG organism pathway
Organism: Mycobacterium haemophilum (Prokaryotes > Bacteria > Actinomycetota > Mycobacterium)
Projected from a reference pathway through KEGG orthologs, so not all of it need apply to this organism.

## Reaction sequence 1
(1) Nitrate => Nitrite. Nitrite + Acceptor + H2O <=> Nitrate + Reduced acceptor (R00798, EC 1.7.99.-). Catalysed by nitrate reductase / nitrite oxidoreductase, alpha subunit: B586_07365; nitrate reductase / nitrite oxidoreductase, beta subunit: narY (B586_07370); nitrate reductase gamma subunit: B586_07380. Alternatively: Nitrate + Hydroquinone <=> Nitrite + Quinone + H2O (R09497, EC 1.7.5.1). Catalysed by nitrate reductase / nitrite oxidoreductase, alpha subunit: B586_07365; nitrate reductase / nitrite oxidoreductase, beta subunit: narY; nitrate reductase gamma subunit: B586_07380.
(2) Nitrite => Ammonia. Ammonia + 3 NAD+ + 2 H2O <=> Nitrite + 3 NADH + 3 H+ (R00787, EC 1.7.1.15). Catalysed by nitrite reductase (NADH) large subunit: B586_01000; nitrite reductase (NADH) small subunit: B586_00995.

## Further reactions
  Ammonia => L-Glutamine. ATP + L-Glutamate + Ammonia <=> ADP + Orthophosphate + L-Glutamine (R00253, EC 6.3.1.2). Catalysed by glutamine synthetase: B586_10060, B586_10070, B586_11570.
  L-Glutamate <=> Ammonia. L-Glutamate + NAD+ + H2O <=> 2-Oxoglutarate + Ammonia + NADH + H+ (R00243, EC 1.4.1.2). Catalysed by glutamate dehydrogenase: B586_08750.
  L-Glutamate <=> Ammonia. L-Glutamate + NADP+ + H2O <=> 2-Oxoglutarate + Ammonia + NADPH + H+ (R00248, EC 1.4.1.13). Catalysed by glutamate synthase (NADPH) large chain: B586_02825; glutamate synthase (NADPH) small chain: gltD (B586_02830).
  L-Glutamine => L-Glutamate. 2 L-Glutamate + NADP+ <=> L-Glutamine + 2-Oxoglutarate + NADPH + H+ (R00114, EC 1.4.1.13). Catalysed by glutamate synthase (NADPH) large chain: B586_02825; glutamate synthase (NADPH) small chain: gltD.
  CO2 => HCO3-. HCO3- + H+ <=> CO2 + H2O (R10092, EC 4.2.1.1). Catalysed by carbonic anhydrase: B586_04330, B586_07995.
  HCO3- + Cyanate => Carbamate. Cyanate + H+ + HCO3- <=> CO2 + Carbamate (R03546, EC 4.2.1.104). Catalysed by cyanate lyase: B586_19065.
  2-Nitropropane => Nitrite. Ethylnitronate + Oxygen + Reduced FMN <=> Acetaldehyde + Nitrite + FMN + H2O (R00025, EC 1.13.12.16). Catalysed by nitronate monooxygenase: B586_14045, B586_14940.

## Other genes on the map
  B586_00980: MFS transporter [K02575]
  B586_09425: MFS transporter [K02575]

## Compounds on the reference map, across all species
Oxygen; CO2; Ammonia; L-Glutamate; Formate; L-Glutamine; Nitrite; Carbamoyl phosphate; Hydroxylamine; Nitrate; HCO3-; Formamide; Nitric oxide; Nitrogen; Nitrile; Nitrous oxide; Cyanate; Carbamate; Hydrazine; Nitroalkane

Name of this pathway: Nitrogen metabolism - Mycobacterium haemophilum
KEGG pathway mhad00910
Class: Metabolism > Energy metabolism

The biological process of the nitrogen cycle is a complex interplay among many microorganisms catalyzing different reactions, where nitrogen is found in various oxidation states ranging from +5 in nitrate to -3 in ammonia. The core nitrogen cycle involves four reduction pathways and two oxidation pathways. Nitrogen fixation is the process of reducing atmospheric molecular nitrogen to ammonia, a biologically useful reduced form incorporated into amino acids and other vital compounds. The ability of fixing atmospheric nitrogen by the nitrogenase enzyme complex is present in restricted prokaryotes (diazotrophs). The other reduction pathways are assimilatory nitrate reduction and dissimilatory nitrate reduction both for conversion to ammonia, and denitrification. Denitrification is a respiration in which nitrate or nitrite is reduced as a terminal electron acceptor under low oxygen or anoxic conditions, producing gaseous nitrogen compounds (N2, NO and N2O) to the atmosphere. The two oxidation pathways are nitrification and anaerobic ammonium oxidation (anammox). Nitrification is the oxidation of ammonia (NH3) with oxygen into nitrite followed by the oxidation of nitrite into nitrate. The first step is performed by ammonia-oxidizing microorganisms (e.g., Nitrosomonas and Nitrosococcus) and the second step by nitrite-oxidizing microorganisms (e.g., Nitrobacter). Anammox is a biochemical process of oxidizing ammonium (NH4+) into dinitrogen gas (N2) using nitrite as an electron acceptor. It occurs in the anammoxosome, a membrane bound compartment inside the cytoplasm, of anammox bacteria (e.g., Planctomycetes).

## Modules complete in this genome
  Dissimilatory nitrate reduction, nitrate => ammonia (M00530)

## Related pathways
  Arginine biosynthesis; Alanine, aspartate and glutamate metabolism; Cyanoamino acid metabolism; Glyoxylate and dicarboxylate metabolism; Methane metabolism; Other carbon fixation pathways
